Purine nucleoside salvage in Corallococcus exiguus

Class: Purine metabolism. Proteins placed by automatic annotation (unreviewed entries).

Member: purine-nucleoside phosphorylase (EC 2.4.2.1). Genes: GTZ93_14140 (A0A7X4Y8P5)
  a purine D-ribonucleoside + phosphate = a purine nucleobase + alpha-D-ribose 1-phosphate [RHEA:19805]
